One subsystem of 2692424.3 (emmamglass/ProbioticsAndWomensHealth), a genome-scale metabolic model of Acidiluteibacter ferrifornacis: 5 reactions and 3 genes.
The model file names no subsystems; reactions are grouped by the subsystem or pathway that their identifiers have in BiGG, VMH, KEGG or MetaCyc, so a group may be only a fragment of its pathway.
Gene identifiers with a prefix, such as bbau:AEM51_05260, appear to be sequence matches in KEGG and can belong to other species.

- 3-Hydroxy-3-(4-methylpent-3-en-1-yl)glutaryl-CoA <-> 7-Methyl-3-oxo-6-octenoyl-CoA + Acetate in the cytosol. 3-Hydroxy-3-(4-Methylpent-3-En-1-Yl)Glutaryl-Coa Acetate-Lyase (7-Methyl-3-Oxooct-6-Enoyl-Coa-Forming) (EC 4.1.3.26, 4.1.3.4), encoded by bbau:AEM51_05260.
- CoA + 7-Methyl-3-oxo-6-octenoyl-CoA <-> 5-Methylhex-4-enoyl-CoA + Acetyl-CoA in the cytosol. 7-methyl-3-oxo-6-octenoyl-CoA:acetyl-CoA C-acyltransferase (EC 2.3.1.-, 2.3.1.16), encoded by sdj:NCTC13534_04903.
- 5-Methyl-3-oxo-4-hexenoyl-CoA + CoA <-> Dimethylacryloyl-CoA + Acetyl-CoA in the cytosol. 3-methylcrotonyl-CoA:acetyl-CoA C-acyltransferase (EC 2.3.1.-, 2.3.1.16), encoded by sdj:NCTC13534_04903.
- (R)-(+)-Citronellal + H2O + NAD <-> Citronellate + NADH + 2 H+ in the cytosol. rxn07876 (EC 1.2.1.-), encoded by brk:CWS35_25000.
- (S)-(-)-Citronellal + H2O + NAD <-> NADH + 2 H+ + Citronellate in the cytosol. rxn07885 (EC 1.2.1.-), encoded by brk:CWS35_25000.

Subsystem: Geraniol degradation